Organism: Gossypium arboreum
Source: PlantGSEA

Genes (89):
- Cotton_A_01285
- Cotton_A_02416
- Cotton_A_03422
- Cotton_A_03688
- Cotton_A_04841
- Cotton_A_05189
- Cotton_A_05204
- Cotton_A_05682
- Cotton_A_06630
- Cotton_A_06829
- Cotton_A_07792
- Cotton_A_07816
- Cotton_A_08747
- Cotton_A_09419
- Cotton_A_09632
- Cotton_A_11530
- Cotton_A_11680
- Cotton_A_11788
- Cotton_A_11789
- Cotton_A_13106
- Cotton_A_15118
- Cotton_A_15765
- Cotton_A_15766
- Cotton_A_15771
- Cotton_A_16558
- Cotton_A_16563
- Cotton_A_16564
- Cotton_A_17434
- Cotton_A_18051
- Cotton_A_18656
- Cotton_A_19882
- Cotton_A_19891
- Cotton_A_20514
- Cotton_A_20515
- Cotton_A_20516
- Cotton_A_20517
- Cotton_A_21873
- Cotton_A_22106
- Cotton_A_22619
- Cotton_A_22645
- Cotton_A_23021
- Cotton_A_23022
- Cotton_A_23228
- Cotton_A_23810
- Cotton_A_23811
- Cotton_A_24243
- Cotton_A_24244
- Cotton_A_25025
- Cotton_A_25029
- Cotton_A_25821
- Cotton_A_25949
- Cotton_A_26694
- Cotton_A_26801
- Cotton_A_26802
- Cotton_A_26803
- Cotton_A_27180
- Cotton_A_27469
- Cotton_A_27839
- Cotton_A_28301
- Cotton_A_30502
- Cotton_A_30503
- Cotton_A_32262
- Cotton_A_33210
- Cotton_A_33666
- Cotton_A_35850
- Cotton_A_36157
- Cotton_A_36798
- Cotton_A_36924
- Cotton_A_37699
- Cotton_A_37700
- Cotton_A_37778
- Cotton_A_38629
- Cotton_A_38630
- Cotton_A_38631
- Cotton_A_38807
- Cotton_A_38956
- Cotton_A_38969
- Cotton_A_38970
- Cotton_A_38971
- Cotton_A_39026
- Cotton_A_39027
- Cotton_A_39028
- Cotton_A_39590
- Cotton_A_39937
- Cotton_A_39938
- Cotton_A_40192
- Cotton_A_40763
- Cotton_A_40875
- Cotton_A_40887

Gene set: GLYCOSIDE_HYDROLASES_GH28
GH28 Glycoside Hydrolases
